L-ascorbate biosynthesis via UDP-alpha-D-glucuronate pathway in Catharus ustulatus

Class: Cofactor biosynthesis. Proteins placed by automatic annotation (unreviewed entries).

Sub-pathway: L-ascorbate from UDP-alpha-D-glucuronate
Step 4 of 4: L-gulonolactone oxidase (EC 1.1.3.8). Genes: LOC116994319 (A0A8C3TYD6)
  L-gulono-1,4-lactone + O2 = L-ascorbate + H2O2 + H(+) [RHEA:32363]
